Organism: Oribacterium asaccharolyticum ACB7. Proteins placed by automatic annotation (unreviewed entries).

Sub-pathway: L-leucine from 3-methyl-2-oxobutanoate
Step 1 of 4: 2-isopropylmalate synthase (EC 2.3.3.13). Genes: leuA (HMPREF9624_00055, G9WT21)
  3-methyl-2-oxobutanoate + acetyl-CoA + H2O = (2S)-2-isopropylmalate + CoA + H(+) [RHEA:21524]
Step 2 of 4: 3-isopropylmalate dehydratase (EC 4.2.1.33). Genes: leuD (HMPREF9624_00455, G9WTU5), leuC (HMPREF9624_00456, G9WTU6)
  (2R,3S)-3-isopropylmalate = (2S)-2-isopropylmalate [RHEA:32287]
Step 3 of 4: 3-isopropylmalate dehydrogenase (EC 1.1.1.85). Genes: leuB (HMPREF9624_00787, G9WV53)
  (2R,3S)-3-isopropylmalate + NAD(+) = 4-methyl-2-oxopentanoate + CO2 + NADH [RHEA:32271]
Step 4 of 4: branched-chain-amino-acid transaminase (EC 2.6.1.42). Genes: HMPREF9624_00918 (G9WVI4)
  L-isoleucine + 2-oxoglutarate = (S)-3-methyl-2-oxopentanoate + L-glutamate [RHEA:24801]
  L-valine + 2-oxoglutarate = 3-methyl-2-oxobutanoate + L-glutamate [RHEA:24813]
  L-leucine + 2-oxoglutarate = 4-methyl-2-oxopentanoate + L-glutamate [RHEA:18321]

Pathway: L-leucine biosynthesis (amino-acid biosynthesis) in Oribacterium asaccharolyticum ACB7.
